Coenzyme metabolism > tetrapyrrol biosynthesis > heme biosynthesis and modification
Calamus simplicifolius, MapMan bin assignment (PLAZA 5.0)

Identifier: 7.12.5
Parent bin: Coenzyme metabolism > tetrapyrrol biosynthesis
Child terms with annotated genes: Coenzyme metabolism > tetrapyrrol biosynthesis > heme biosynthesis and modification > ferrochelatase (4); Coenzyme metabolism > tetrapyrrol biosynthesis > heme biosynthesis and modification > heme oxygenase (3); Coenzyme metabolism > tetrapyrrol biosynthesis > heme biosynthesis and modification > phytochromobilin synthase (4)

Coenzyme metabolism > tetrapyrrol biosynthesis > heme biosynthesis and modification > ferrochelatase (4):
CALSI_Maker00001567 CALSI_Maker00003262 CALSI_Maker00039441 CALSI_Maker00043999

Coenzyme metabolism > tetrapyrrol biosynthesis > heme biosynthesis and modification > heme oxygenase (3):
CALSI_Maker00050059, CALSI_Maker00001840, CALSI_Maker00002133

Coenzyme metabolism > tetrapyrrol biosynthesis > heme biosynthesis and modification > phytochromobilin synthase (4):
CALSI_Maker00015140, CALSI_Maker00015129, CALSI_Maker00043873, CALSI_Maker00015151
